Gut microbiome atlas model msp_1851: Glycerophospholipid metabolism
Organism: unclassified Blautia (metagenomic species pangenome msp_1851)
12 reactions.
The model file names no subsystems; reactions are grouped by the subsystem or pathway that their identifiers have in BiGG, VMH, KEGG or MetaCyc, so a group may be only a fragment of its pathway.

1. sn-Glycero-3-phosphocholine glycerophosphohydrolase (rxn00758), EC 3.1.4.2, 3.1.4.46
   H2O + Glycerophosphocholine -> Glycerol-3-phosphate + Choline  (cytosol)

2. sn-Glycerol-3-phosphate:(acceptor) 2-oxidoreductase (rxn00616), EC 1.1.99.5
   FAD + Glycerol-3-phosphate <-> Glycerone-phosphate + FADH2  (cytosol)

3. sn-Glycerol-3-phosphate:NAD+ 2-oxidoreductase (rxn00611), EC 1.1.1.8, 1.1.1.94, 1.1.1.261
   NADH + H+ + Glycerone-phosphate -> NAD + Glycerol-3-phosphate  (cytosol)

4. CDPdiacylglycerol:sn-glycerol-3-phosphate 3-phosphatidyltransferase (rxn06045), EC 2.7.8.5
   Glycerol-3-phosphate + CDP-diacylglycerol -> CMP + Phosphatidylglycerophosphate  (cytosol)

5. sn-Glycerol-3-phosphate:NADP+ 2-oxidoreductase (rxn00612), EC 1.1.1.261, 1.1.1.94
   NADPH + H+ + Glycerone-phosphate -> NADP + Glycerol-3-phosphate  (cytosol)

6. sn-Glycero-3-phosphoethanolamine glycerophosphohydrolase (rxn01073), EC 3.1.4.2, 3.1.4.46
   H2O + Glycerophosphoethanolamine -> Glycerol-3-phosphate + Aminoethanol  (cytosol)

7. CTP:phosphatidate cytidyltransferase (rxn06043), EC 2.7.7.41
   CTP + 1,2-diacyl-sn-glycerol 3-phosphate <-> PPi + CDP-diacylglycerol  (cytosol)

8. rxn06081, EC 2.7.8.-
   CDP-diacylglycerol + Phosphatidylglycerol -> CMP + Cardiolipin  (cytosol)

9. cardiolipin synthase (rxn07267), EC 2.7.8.-
   2 Phosphatidylglycerol <-> Glycerol + Cardiolipin  (cytosol)

10. S-Adenosyl-L-methionine:phosphatidyl-N-methylethanolamine (rxn05970), EC 2.1.1.71
   S-Adenosyl-homocysteine + H+ + Lecithin -> S-Adenosyl-L-methionine + Phosphatidyl-N-dimethylethanolamine  (cytosol)

11. S-Adenosyl-L-methionine:phosphatidylethanolamine N-methyltransferase (rxn06091), EC 2.1.1.17
   S-Adenosyl-L-methionine + Phosphatidylethanolamine -> S-Adenosyl-homocysteine + H+ + Phosphatidyl-N-methylethanolamine  (cytosol)

12. S-Adenosyl-L-methionine:phosphatidyl-N-methylethanolamine (rxn06376), EC 2.1.1.71
   S-Adenosyl-L-methionine + Phosphatidyl-N-methylethanolamine <-> S-Adenosyl-homocysteine + Phosphatidyl-N-dimethylethanolamine  (cytosol)